(R)-mevalonate biosynthesis in Asparagus officinalis

Class: Metabolic intermediate biosynthesis. Proteins placed by automatic annotation (unreviewed entries).

Sub-pathway: (R)-mevalonate from acetyl-CoA
Step 2 of 3: hydroxymethylglutaryl-CoA synthase (EC 2.3.3.10). Genes: A4U43_C10F11960 (A0A5P1E402), A4U43_C04F29450 (A0A5P1F4J0)
  acetoacetyl-CoA + acetyl-CoA + H2O = (3S)-3-hydroxy-3-methylglutaryl-CoA + CoA + H(+) [RHEA:10188]
Step 3 of 3: hydroxymethylglutaryl-CoA reductase (NADPH) (EC 1.1.1.34). Genes: A4U43_C05F15430 (A0A5P1EUB6)
  (R)-mevalonate + 2 NADP(+) + CoA = (3S)-3-hydroxy-3-methylglutaryl-CoA + 2 NADPH + 2 H(+) [RHEA:15989]

Not placed at a step:
Other members. Genes: A4U43_C05F31210 (A0A5P1EWA3)
